Chemokine signaling pathway - Cebus imitator (Panamanian white-faced capuchin)
KEGG pathway cimi04062
Organism: Cebus imitator (Panamanian white-faced capuchin) (Eukaryotes > Animals > Mammals > Primates)
Genes are placed on KEGG's reference pathway by orthology. The organism may not use every step.
Class: Organismal Systems > Immune system

## Interactions and regulation (reference wiring, genes placed by orthology)
* Key: -> activation, -| inhibition, => induced expression, =| repressed expression, --- binding, -+- dissociation, ..> indirect effect, -/- lost interaction, ... state change.
* CXCL5 group (CXCL5, PPBP, CXCL8, CXCL9, CXCL10, CXCL11, CXCL12, CXCL13, CXCL16, CXCL14, XCL1, CX3CL1, CCL1, CCL2, CCL3L3, CCL5, CCL7, CCL8, CCL11, CCL13, CCL14, CCL15, CCL16, CCL17, CCL19, CCL20, CCL21, CCL22, CCL24, CCL25, CCL26, CCL27, CCL28, 108292194 [CXCL1_2_3], 108292198 [CXCL1_2_3], 108292200 [CXCL5_6], 108292197 [PF4], 108292199 [PF4], 108312133 [CCL4], 108314214 [CCL27]) -> CXCR1 group (CXCR1, CXCR3, CXCR4, CXCR5, CXCR6, XCR1, CX3CR1, CCR8, CCR6, CCR9, CCR4, CCR7, CCR2, CCR5, CCR1, CCR3, CCR10, 108309042 [CXCR2]) (binding/association)
* CXCR1 group -> JAK2/JAK3; GNAI3/GNAI1/GNAI2
* CXCR1 group is linked to GNAQ (relation type not given)
* JAK2/JAK3 -> STAT1 group (STAT1, STAT2, STAT3, 108289827 [STAT5B]) (phosphorylation)
* GNAI3/GNAI1/GNAI2 -| ADCY1 group (ADCY1, ADCY2, ADCY3, ADCY4, ADCY5, ADCY6, ADCY7, ADCY8, ADCY9)
* GNAI3/GNAI1/GNAI2 -> LYN group (LYN, HCK, FGR, SRC)
* GNAI3/GNAI1/GNAI2 -+- GNB1 group (GNB1, GNB2, GNB3, GNB4, GNB5, GNG2, GNG3, GNG4, GNG5, GNG7, GNG8, GNG11, GNG12, GNG13, GNGT1, GNGT2, 108283402 [GNG5], 108300171 [GNG5], 108306599 [GNG5], 119469394 [GNG5])
* ADCY1 group -> PRKACA group (PRKACA, PRKACB, PRKACG, 108284294 [PKA], 108309036 [PKA]) via 3',5'-Cyclic AMP
* GNB1 group -> PREX1; PIK3CD group (PIK3CD, PIK3CA, PIK3CB, PIK3R2, PIK3R1, PIK3R3); PLCB1 group (PLCB1, PLCB4, PLCB2, PLCB3, PLCG1, PLCG2)
* PIK3CD group -> HRAS group (HRAS, KRAS, NRAS, 108289201 [NRAS]); PRKCZ (indirect effect)
* PIK3CD group -> AKT2/AKT1/AKT3; PREX1 via Phosphatidylinositol-3,4,5-trisphosphate
* PIK3CD group -> ITK
* PIK3CD group -> PTK2 (phosphorylation)
* PRKCZ -> MAPK1/MAPK3
* HRAS group -> RAF1/BRAF
* RAF1/BRAF -> 108282680 [MAP2K1] (phosphorylation)
* 108282680 [MAP2K1] -> MAPK1/MAPK3 (phosphorylation)
* PREX1 -> RAC1 group (RAC1, RAC2, RAC3, 108303482 [RAC1])
* RAC1 group -> PAK1 (indirect effect)
* AKT2/AKT1/AKT3 ..> CHUK/IKBKB/IKBKG (phosphorylation)
* AKT2/AKT1/AKT3 -| GSK3A/GSK3B; FOXO3 (phosphorylation)
* CHUK/IKBKB/IKBKG phosphorylates NFKBIA/NFKBIB
* NFKBIA/NFKBIB -+- NFKB1/RELA
* ITK -> VAV3/VAV2/VAV1
* VAV3/VAV2/VAV1 -> RAC1 group; 108296753 [RHOA]
* VAV3/VAV2/VAV1 -> 108296617 [CDC42]/108317207 [CDC42] (indirect effect)
* 108296617 [CDC42]/108317207 [CDC42] -> PAK1; WAS; the complex of PARD3 + PRKCZ
* 108296753 [RHOA] -> ROCK1/ROCK2
* PTK2 -> PXN (phosphorylation)
* PTK2 --- BCAR1
* BCAR1 --- CRKL/CRK
* PLCB1 group -> D-myo-Inositol 1,4,5-trisphosphate
* PLCB1 group -> PRKCB/PRKCD via Diacylglycerol
* PRKCB/PRKCD -> NCF1; PTK2B (indirect effect)
* PTK2B -> the complex of PTK2 + CRKL/CRK + BCAR1 + PXN
* LYN group -> SHC1 group (SHC1, SHC2, SHC3, SHC4); ITK
* LYN group -> PIK3CD group; the complex of DOCK2 + ELMO1; PTK2B; PTK2 (phosphorylation)
* LYN group is linked to PIK3CG group (PIK3CG, PIK3R5, PIK3R6, 108293848 [PIK3CG]) (relation type not given)
* SHC1 group --- GRB2
* GRB2 --- SOS2/SOS1
* SOS2/SOS1 -> HRAS group (indirect effect)
* PIK3CG group is linked to Phosphatidylinositol-3,4,5-trisphosphate (relation type not given)
* PIK3CG group is linked to ITK, PTK2, HRAS group and PRKCZ (relation type not given)
* the complex of DOCK2 + ELMO1 -> RAC1 group
* PTK2B --- PXN; CRKL/CRK
* GNAQ is linked to PLCB1 group (relation type not given)
* GRK1 group (GRK1, GRK7, GRK3, GRK2, GRK5, GRK6, GRK4) phosphorylates CXCR1 group
* ARRB2/ARRB1 --- CXCR1 group
* Diacylglycerol -> RASGRP2 (indirect effect)
* RASGRP2 -> RAP1A/RAP1B
* RAP1A/RAP1B -> 108296617 [CDC42]/108317207 [CDC42] (indirect effect)
* Calcium cation -> RASGRP2 (indirect effect)
* Calcium cation -> PRKCB/PRKCD

## Genes
* GRK1 (108297104): rhodopsin kinase GRK1 [K00909; EC 2.7.11.14]
* GRK7 (108300820): rhodopsin kinase GRK7 [K00909; EC 2.7.11.14]
* GRK3 (108282277): beta-adrenergic receptor kinase 2 isoform X1 [K00910; EC 2.7.11.15]
* GRK2 (108310356): beta-adrenergic receptor kinase 1 [K00910; EC 2.7.11.15]
* PIK3CD (108286022): phosphatidylinositol 4,5-bisphosphate 3-kinase catalytic subunit delta isoform isoform X1 [K00922; EC 2.7.1.153]
* PIK3CA (108287732): phosphatidylinositol 4,5-bisphosphate 3-kinase catalytic subunit alpha isoform [K00922; EC 2.7.1.153]
* PIK3CB (108300786): phosphatidylinositol 4,5-bisphosphate 3-kinase catalytic subunit beta isoform isoform X1 [K00922; EC 2.7.1.153]
* PLCG1 (108291487): 1-phosphatidylinositol 4,5-bisphosphate phosphodiesterase gamma-1 [K01116; EC 3.1.4.11]
* BAD (108310302): bcl2-associated agonist of cell death isoform X1 [K02158]
* NFKB1 (108289254): nuclear factor NF-kappa-B p105 subunit isoform X1 [K02580]
* NFKBIB (108287871): NF-kappa-B inhibitor beta isoform X4 [K02581]
* PIK3R2 (108284538): phosphatidylinositol 3-kinase regulatory subunit beta [K02649]
* PIK3R1 (108295514): phosphatidylinositol 3-kinase regulatory subunit alpha isoform X1 [K02649]
* PIK3R3 (108312772): phosphatidylinositol 3-kinase regulatory subunit gamma isoform X1 [K02649]
* HRAS (108288791): GTPase HRas isoform X1 [K02833]
* GSK3B (108292532): glycogen synthase kinase-3 beta isoform X1 [K03083; EC 2.7.11.26]
* SOS2 (108287976): son of sevenless homolog 2 isoform X1 [K03099]
* SOS1 (108293763): son of sevenless homolog 1 [K03099]
* CXCR1 (108309044): C-X-C chemokine receptor type 1 [K04175]
* CCR1 (108299508): C-C chemokine receptor type 1 [K04176]
* CCR2 (108299477): C-C chemokine receptor type 2 [K04177]
* CCR3 (108299488): C-C chemokine receptor type 3 [K04178]
* CCR4 (108299427): C-C chemokine receptor type 4 [K04179]
* CCR5 (108299448): C-C chemokine receptor type 5 [K04180]
* CCR6 (108289028): C-C chemokine receptor type 6 [K04181]
* CCR7 (108281527): C-C chemokine receptor type 7 [K04182]
* CCR8 (108289086): C-C chemokine receptor type 8 [K04183]
* CCR9 (108299562): C-C chemokine receptor type 9 [K04184]
* CCR10 (108289814): C-C chemokine receptor type 10 [K04185]
* CXCR3 (108294796): C-X-C chemokine receptor type 3 [K04188]
* CXCR4 (108293365): C-X-C chemokine receptor type 4 [K04189]
* CXCR5 (108300615): C-X-C chemokine receptor type 5 [K04190]
* CXCR6 (108299554): C-X-C chemokine receptor type 6 [K04191]
* CX3CR1 (108289089): CX3C chemokine receptor 1 [K04192]
* XCR1 (108299525): XC chemokine receptor 1 [K04193]
* PARD3 (108309185): partitioning defective 3 homolog isoform X1 [K04237]
* PRKACA (108281936): cAMP-dependent protein kinase catalytic subunit alpha isoform X1 [K04345; EC 2.7.11.11]
* PRKACB (108283458): cAMP-dependent protein kinase catalytic subunit beta isoform X1 [K04345; EC 2.7.11.11]
* 108284294: LOW QUALITY PROTEIN: cAMP-dependent protein kinase catalytic subunit gamma-like [K04345; EC 2.7.11.11]
* 108309036: LOW QUALITY PROTEIN: cAMP-dependent protein kinase catalytic subunit gamma-like [K04345; EC 2.7.11.11]
* PRKACG (108314512): LOW QUALITY PROTEIN: cAMP-dependent protein kinase catalytic subunit gamma [K04345; EC 2.7.11.11]
* GNG12 (108307078): guanine nucleotide-binding protein G(I)/G(S)/G(O) subunit gamma-12 [K04347]
* RAP1A (108301226): ras-related protein Rap-1A [K04353]
* GRB2 (108309416): growth factor receptor-bound protein 2 [K04364]
* BRAF (108283419): serine/threonine-protein kinase B-raf isoform X1 [K04365; EC 2.7.11.1]
* RAF1 (108284634): RAF proto-oncogene serine/threonine-protein kinase isoform X1 [K04366; EC 2.7.11.1]
* 108282680: dual specificity mitogen-activated protein kinase kinase 1-like [K04368; EC 2.7.12.2]
* MAPK1 (108296197): mitogen-activated protein kinase 1 [K04371; EC 2.7.11.24]
* MAPK3 (108296669): mitogen-activated protein kinase 3 [K04371; EC 2.7.11.24]
* 108303482: ras-related C3 botulinum toxin substrate 1-like [K04392]
* RAC1 (108307873): ras-related C3 botulinum toxin substrate 1 [K04392]
* 108296617: cell division control protein 42 homolog [K04393]
* 108317207: cell division control protein 42 homolog [K04393]
* PAK1 (108307420): serine/threonine-protein kinase PAK 1 isoform X1 [K04409; EC 2.7.11.1]
* CRKL (108296215): crk-like protein [K04438]
* CRK (108313339): adapter molecule crk isoform X1 [K04438]
* ARRB2 (108281274): beta-arrestin [K04439]
* ARRB1 (108307594): beta-arrestin [K04439]
* JAK2 (108281443): tyrosine-protein kinase JAK2 isoform X1 [K04447; EC 2.7.10.2]
* AKT2 (108285792): RAC-beta serine/threonine-protein kinase isoform X1 [K04456; EC 2.7.11.1]
* AKT1 (108287186): RAC-alpha serine/threonine-protein kinase [K04456; EC 2.7.11.1]
* AKT3 (108306856): RAC-gamma serine/threonine-protein kinase isoform X1 [K04456; EC 2.7.11.1]
* CHUK (108306378): inhibitor of nuclear factor kappa-B kinase subunit alpha [K04467; EC 2.7.11.10]
* 108296753: transforming protein RhoA [K04513]
* ROCK1 (108282896): rho-associated protein kinase 1 isoform X1 [K04514; EC 2.7.11.39]
* GNB1 (108313950): guanine nucleotide-binding protein G(I)/G(S)/G(T) subunit beta-1 [K04536]
* GNB2 (108307981): guanine nucleotide-binding protein G(I)/G(S)/G(T) subunit beta-2 [K04537]
* GNB4 (108287735): guanine nucleotide-binding protein subunit beta-4 isoform X1 [K04538]
* GNB5 (108286649): guanine nucleotide-binding protein subunit beta-5 isoform X1 [K04539]
* GNG3 (108286285): guanine nucleotide-binding protein G(I)/G(S)/G(O) subunit gamma-3 [K04540]
* GNG4 (108302840): guanine nucleotide-binding protein G(I)/G(S)/G(O) subunit gamma-4 [K04541]
* 108283402: guanine nucleotide-binding protein G(I)/G(S)/G(O) subunit gamma-5-like [K04542]
* GNG5 (108283470): guanine nucleotide-binding protein G(I)/G(S)/G(O) subunit gamma-5 [K04542]
* 108300171: guanine nucleotide-binding protein G(I)/G(S)/G(O) subunit gamma-5 [K04542]
* 108306599: guanine nucleotide-binding protein G(I)/G(S)/G(O) subunit gamma-5 [K04542]
* 119469394: guanine nucleotide-binding protein G(I)/G(S)/G(O) subunit gamma-5 [K04542]
* GNG7 (108288514): guanine nucleotide-binding protein G(I)/G(S)/G(O) subunit gamma-7 [K04543]
* GNG8 (108283826): guanine nucleotide-binding protein G(I)/G(S)/G(O) subunit gamma-8 [K04544]
* GNG11 (108301833): guanine nucleotide-binding protein G(I)/G(S)/G(O) subunit gamma-11 [K04546]
* GNG13 (108290889): guanine nucleotide-binding protein G(I)/G(S)/G(O) subunit gamma-13 [K04547]
* GNGT1 (108301831): guanine nucleotide-binding protein G(T) subunit gamma-T1 [K04548]
* GNGT2 (108312269): guanine nucleotide-binding protein G(I)/G(S)/G(O) subunit gamma-T2 [K04549]
* GNAI3 (108283117): guanine nucleotide-binding protein G(i) subunit alpha [K04630]
* GNAI1 (108300346): guanine nucleotide-binding protein G(i) subunit alpha-1 isoform X1 [K04630]
* GNAI2 (108304747): guanine nucleotide-binding protein G(i) subunit alpha-2 [K04630]
* GNAQ (108314366): guanine nucleotide-binding protein G(q) subunit alpha [K04634]
* STAT3 (108289826): signal transducer and activator of transcription 3 isoform X1 [K04692]
* NFKBIA (108306065): NF-kappa-B inhibitor alpha [K04734]
* RELA (108310400): transcription factor p65 isoform X2 [K04735]
* 108309042: C-X-C chemokine receptor type 2 [K05050]
* 108292197: platelet factor 4 [K05407]
* 108292199: platelet factor 4-like [K05407]
* CCL3L3 (108312132): C-C motif chemokine 3-like 1 [K05408]
* CXCL9 (108293434): C-X-C motif chemokine 9 [K05416]
* 108292194: C-X-C motif chemokine 2 [K05505]
* 108292198: C-X-C motif chemokine 2-like [K05505]
* CXCL5 (108292196): C-X-C motif chemokine 5 [K05506]
* 108292200: C-X-C motif chemokine 6-like [K05506]
* XCL1 (108308328): lymphotactin [K05507]
* CX3CL1 (108285475): fractalkine [K05508]
* CCL7 (108308443): C-C motif chemokine 7 [K05509]
* CCL15 (108312135): C-C motif chemokine 15 [K05511]
* CCL19 (108314215): C-C motif chemokine 19 [K05512]
* CCL28 (108307727): C-C motif chemokine 28 isoform X1 [K05513]
* CCL1 (108308442): C-C motif chemokine 1 [K05514]
* SRC (108291826): proto-oncogene tyrosine-protein kinase Src isoform X1 [K05704; EC 2.7.10.2]
* PTK2 (108284810): focal adhesion kinase 1 isoform X11 [K05725; EC 2.7.10.2]
* BCAR1 (108305732): breast cancer anti-estrogen resistance protein 1 [K05726]
* VAV3 (108285172): guanine nucleotide exchange factor VAV3 isoform X2 [K05730]
* VAV2 (108292302): guanine nucleotide exchange factor VAV2 isoform X1 [K05730]
* VAV1 (108304214): proto-oncogene vav [K05730]
* WAS (108300895): wiskott-Aldrich syndrome protein [K05747]
* PXN (108290419): paxillin isoform X4 [K05760]
* LYN (108306729): tyrosine-protein kinase Lyn isoform X1 [K05854; EC 2.7.10.2]
* PLCB1 (108300913): 1-phosphatidylinositol 4,5-bisphosphate phosphodiesterase beta-1 isoform X1 [K05858; EC 3.1.4.11]
* PLCB4 (108300966): 1-phosphatidylinositol 4,5-bisphosphate phosphodiesterase beta-4 isoform X2 [K05858; EC 3.1.4.11]
* PLCB2 (108306142): 1-phosphatidylinositol 4,5-bisphosphate phosphodiesterase beta-2 isoform X1 [K05858; EC 3.1.4.11]
* PLCB3 (108310295): 1-phosphatidylinositol 4,5-bisphosphate phosphodiesterase beta-3 isoform X1 [K05858; EC 3.1.4.11]
* PLCG2 (108313460): 1-phosphatidylinositol 4,5-bisphosphate phosphodiesterase gamma-2 isoform X1 [K05859; EC 3.1.4.11]
* PTK2B (108312440): protein-tyrosine kinase 2-beta [K05871; EC 2.7.10.2]
* PRKCD (108304989): protein kinase C delta type [K06068; EC 2.7.11.13]
* SHC1 (108292463): SHC-transforming protein 1 isoform X1 [K06279]
* IKBKB (108316185): inhibitor of nuclear factor kappa-B kinase subunit beta isoform X1 [K07209; EC 2.7.11.10]
* IKBKG (108298093): NF-kappa-B essential modulator isoform X1 [K07210]
* ITK (108295057): tyrosine-protein kinase ITK/TSK [K07363; EC 2.7.10.2]
* GNB3 (108295005): guanine nucleotide-binding protein G(I)/G(S)/G(T) subunit beta-3 [K07825]
* GNG2 (108291940): guanine nucleotide-binding protein G(I)/G(S)/G(O) subunit gamma-2 [K07826]
* KRAS (108300272): GTPase KRas isoform X2 [K07827]
* 108289201: GTPase NRas-like [K07828]
* NRAS (108301162): GTPase NRas isoform X2 [K07828]
* RAP1B (108300232): ras-related protein Rap-1b [K07836]
* RAC2 (108289469): ras-related C3 botulinum toxin substrate 2 [K07860]
* RAC3 (108301641): ras-related C3 botulinum toxin substrate 3 isoform X1 [K07861]
* NCF1 (108314429): neutrophil cytosol factor 1 isoform X1 [K08011]
* ADCY1 (108301433): adenylate cyclase type 1 [K08041; EC 4.6.1.1]
* ADCY2 (108281387): adenylate cyclase type 2 [K08042; EC 4.6.1.1]
* ADCY3 (108303190): adenylate cyclase type 3 isoform X1 [K08043; EC 4.6.1.1]
* ADCY4 (108297937): adenylate cyclase type 4 isoform X2 [K08044; EC 4.6.1.1]
* ADCY5 (108288965): adenylate cyclase type 5 isoform X1 [K08045; EC 4.6.1.1]
* ADCY6 (108316024): LOW QUALITY PROTEIN: adenylate cyclase type 6 [K08046; EC 4.6.1.1]
* ADCY7 (108305477): adenylate cyclase type 7 [K08047; EC 4.6.1.1]
* ADCY8 (108283815): adenylate cyclase type 8 isoform X1 [K08048; EC 4.6.1.1]
* ADCY9 (108286553): adenylate cyclase type 9 isoform X1 [K08049; EC 4.6.1.1]
* GRK5 (108289583): G protein-coupled receptor kinase 5 isoform X1 [K08291; EC 2.7.11.16]
* GRK6 (108292164): G protein-coupled receptor kinase 6 isoform X1 [K08291; EC 2.7.11.16]
* GRK4 (108293083): G protein-coupled receptor kinase 4 isoform X1 [K08291; EC 2.7.11.16]
* GSK3A (108285742): glycogen synthase kinase-3 alpha [K08822; EC 2.7.11.26]
* FGR (108308747): tyrosine-protein kinase Fgr [K08891; EC 2.7.10.2]
* HCK (108291185): tyrosine-protein kinase HCK [K08893; EC 2.7.10.2]
* FOXO3 (108314715): forkhead box protein O3 [K09408]
* PPBP (108292195): platelet basic protein [K10029]
* CXCL8 (108292201): interleukin-8 [K10030]
* CXCL12 (108293223): stromal cell-derived factor 1 isoform X1 [K10031]
* CXCL13 (108312232): C-X-C motif chemokine 13 [K10032]
* CXCL14 (108307116): C-X-C motif chemokine 14 [K10033]
* CXCL16 (108281272): C-X-C motif chemokine 16 [K10035]
* JAK3 (108284528): tyrosine-protein kinase JAK3 isoform X1 [K11218; EC 2.7.10.2]
* STAT1 (108284049): signal transducer and activator of transcription 1-alpha/beta [K11220]
* STAT2 (108309779): signal transducer and activator of transcription 2 isoform X1 [K11221]
* 108289827: signal transducer and activator of transcription 5B isoform X1 [K11224]
* RASGRP2 (108310283): RAS guanyl-releasing protein 2 [K12361]
* PREX1 (108313077): phosphatidylinositol-3,4,5-trisphosphate-dependent Rac exchanger 1 protein [K12365]
* ELMO1 (108285212): engulfment and cell motility protein 1 [K12366]
* DOCK2 (108317349): dedicator of cytokinesis protein 2 [K12367]
* CCL5 (108308410): C-C motif chemokine 5 [K12499]
* CXCL10 (108293435): C-X-C motif chemokine 10 [K12671]
* CXCL11 (108293437): C-X-C motif chemokine 11 [K12672]
* 108312133: C-C motif chemokine 4-like isoform X1 [K12964]
* CCL25 (108283647): C-C motif chemokine 25 [K13072]
* CCL2 (108308445): C-C motif chemokine 2 [K14624]
* CCL20 (108304788): C-C motif chemokine 20 isoform X1 [K14625]
* CCL21 (108314217): C-C motif chemokine 21 [K16062]
* CCL13 (108308386): LOW QUALITY PROTEIN: C-C motif chemokine 13 [K16595]
* CCL8 (108308440): C-C motif chemokine 8 isoform X1 [K16596]
* CCL11 (108308441): eotaxin [K16597]
* 108314214: uncharacterized protein LOC108314214 isoform X1 [K16598]
* CCL27 (108314216): C-C motif chemokine 27 [K16598]
* ROCK2 (108301473): rho-associated protein kinase 2 [K17388; EC 2.7.11.39]
* SHC2 (108297501): SHC-transforming protein 2 [K17447]
* SHC3 (108304324): SHC-transforming protein 3 isoform X1 [K17448]
* SHC4 (108315604): SHC-transforming protein 4 [K17449]
* PRKCZ (108313954): protein kinase C zeta type isoform X1 [K18952; EC 2.7.11.13]
* PRKCB (108308532): protein kinase C beta type isoform X1 [K19662; EC 2.7.11.13]
* CCL17 (108285438): C-C motif chemokine 17 [K21083]
* CCL14 (108312136): LOW QUALITY PROTEIN: C-C motif chemokine 14 [K21092]
* CCL16 (108308380): C-C motif chemokine 16 [K21093]
* CCL22 (108285439): C-C motif chemokine 22 [K21095]
* CCL26 (108307862): C-C motif chemokine 26 [K21096]
* CCL24 (108307881): C-C motif chemokine 24 [K21097]
* 108293848: phosphatidylinositol 4,5-bisphosphate 3-kinase catalytic subunit gamma isoform-like isoform X1 [K21289; EC 2.7.1.153]
* PIK3CG (108316753): phosphatidylinositol 4,5-bisphosphate 3-kinase catalytic subunit gamma isoform isoform X1 [K21289; EC 2.7.1.153]
* PIK3R5 (108306509): phosphoinositide 3-kinase regulatory subunit 5 isoform X1 [K21290]
* PIK3R6 (108306510): phosphoinositide 3-kinase regulatory subunit 6 isoform X1 [K21290]
